Organism: Thermomonas fusca. Proteins placed by automatic annotation (unreviewed entries).

Sub-pathway: L-homoserine from L-aspartate
Step 1 of 3: aspartate kinase (EC 2.7.2.4); homoserine dehydrogenase (EC 1.1.1.3). Genes: thrA (E5S66_06150, A0A5R9PHK9)
  L-aspartate + ATP = 4-phospho-L-aspartate + ADP [RHEA:23776]
  L-homoserine + NAD(+) = L-aspartate 4-semialdehyde + NADH + H(+) [RHEA:15757]
  L-homoserine + NADP(+) = L-aspartate 4-semialdehyde + NADPH + H(+) [RHEA:15761]
Step 2 of 3: aspartate-semialdehyde dehydrogenase (EC 1.2.1.11). Genes: asd (E5S66_08395, A0A5R9PDF4)
  L-aspartate 4-semialdehyde + phosphate + NADP(+) = 4-phospho-L-aspartate + NADPH + H(+) [RHEA:24284]
Step 3 of 3: homoserine dehydrogenase (EC 1.1.1.3). Genes: E5S66_04015 (A0A5R9PJR9)
  L-homoserine + NAD(+) = L-aspartate 4-semialdehyde + NADH + H(+) [RHEA:15757]
  L-homoserine + NADP(+) = L-aspartate 4-semialdehyde + NADPH + H(+) [RHEA:15761]

Sub-pathway: L-methionine from L-homocysteine (MetH route)
Step 1 of 1: methionine synthase (EC 2.1.1.13). Genes: metH (E5S66_10420, A0A5R9PCW3)
  (6S)-5-methyl-5,6,7,8-tetrahydrofolate + L-homocysteine = (6S)-5,6,7,8-tetrahydrofolate + L-methionine [RHEA:11172]

Not placed at a step:
Other members. Genes: E5S66_09065 (A0A5R9PGC8)

Pathway: L-methionine biosynthesis via de novo pathway (amino-acid biosynthesis) in Thermomonas fusca.
